Organism: Daucus carota
Source: MapMan bin assignment (PLAZA 5.0)

Genes assigned to this bin (1):
- DCAR_015969

MapMan bin: Solute transport > channels > chloride anion channel (VCCN)
Identifier: 24.3.8
Parent bin: Solute transport > channels
